Organism: Adlercreutzia equolifaciens subsp. celatus DSM 18785. Proteins placed by automatic annotation (unreviewed entries).

Sub-pathway: nicotinate D-ribonucleotide from nicotinate
Step 1 of 1: nicotinate phosphoribosyltransferase (EC 6.3.4.21). Genes: DMP10_06760 (A0A3N0AUH0)
  5-phospho-alpha-D-ribose 1-diphosphate + nicotinate + ATP + H2O = nicotinate beta-D-ribonucleotide + ADP + phosphate + diphosphate [RHEA:36163]

Sub-pathway: deamido-NAD(+) from nicotinate D-ribonucleotide
Step 1 of 1: nicotinate-nucleotide adenylyltransferase (EC 2.7.7.18). Genes: nadD (DMP10_06125, A0A3N0AT50)
  nicotinate beta-D-ribonucleotide + ATP + H(+) = deamido-NAD(+) + diphosphate [RHEA:22860]

Sub-pathway: NAD(+) from deamido-NAD(+) (ammonia route)
Step 1 of 1: NAD(+) synthase (EC 6.3.1.5). Genes: nadE (DMP10_08140, A0A3N0ARD8)
  deamido-NAD(+) + NH4(+) + ATP = AMP + diphosphate + NAD(+) + H(+) [RHEA:21188]

Pathway: NAD(+) biosynthesis (cofactor biosynthesis) in Adlercreutzia equolifaciens subsp. celatus DSM 18785.
